NAD metabolism in Lactobacillus crispatus FB077 07
Subsystem of AGORA2 Lactobacillus crispatus FB077 07, a genome-scale metabolic model of Lactobacillus crispatus FB077 07, version 2.01. It holds 9 reactions and 9 genes.
Reactions are grouped by the subsystem they have in other AGORA2 strains.

reaction | equation | compartment | EC | gene rule | PMID
NADK: NAD Kinase | ATP + NAD+ => ADP + H+ + NADP+ | cytoplasm | 2.7.1.23 | E6A57_RS03355 or HMPREF9249_RS05905 | -
NADK2: NAD kinase (dTTP) | dTTP + NAD+ => dTDP + H+ + NADP+ | cytoplasm | 2.7.1.23 | HMPREF9249_RS05905 or E6A57_RS03355 | -
NMNAT: nicotinamide-nucleotide adenylyltransferase | ATP + H+ + NMN => NAD+ + Diphosphate | cytoplasm | 2.7.7.1, 2.7.7.18 | HMPREF9249_RS03145 | -
NMNPH: NMN phosphatase | ADP + H+ + NMN => ATP + N-Ribosylnicotinamide | cytoplasm | 3.1.3.2 | HMPREF9249_RS08760 | -
NNAM: nicotinamidase | H2O + Nicotinamide => Nicotinate + Ammonium | cytoplasm | 3.5.1.19 | HMPREF9249_RS07860 | -
NAPRT: NAPRTase | H+ + Nicotinate + 5-Phospho-alpha-D-ribose 1-diphosphate => Nicotinate D-ribonucleotide + Diphosphate | cytoplasm | 2.4.2.11 | E6A57_RS02715 or HMPREF9249_RS06570 | -
NNATr: Nicotinate-Nucleotide Adenylyltransferase | ATP + H+ + Nicotinate D-ribonucleotide => Deamino-NAD+ + Diphosphate | cytoplasm | 2.7.7.1, 2.7.7.18 | 883092.3.607_4.peg | -
NADS1: NAD synthase (nh3) | ATP + Deamino-NAD+ + Ammonium => AMP + H+ + NAD+ + Diphosphate | cytoplasm | 6.3.1.5, 6.3.5.1 | 883092.3.1299.peg | -
NNDMBRT: Nicotinate-nucleotide dimethylbenzimidazole phosphoribosyltransferase | 5,6-Dimethylbenzimidazole + Nicotinate D-ribonucleotide => N1-(5-Phospho-alpha-D-ribosyl)-5,6-dimethylbenzimidazole + H+ + Nicotinate | cytoplasm | 2.4.2.21 | - | -